Coenzyme metabolism > tetrapyrrol biosynthesis > uroporphyrinogen III formation > porphobilinogen deaminase
Brassica oleracea, MapMan bin assignment (PLAZA 5.0)

Identifier: 7.12.2.2
Parent bin: Coenzyme metabolism > tetrapyrrol biosynthesis > uroporphyrinogen III formation

Genes assigned to this bin (6):
- BolC2t06308H
- BolC3t12952H
- BolC3t18065H
- BolC8t49976H
- BolC9t56891H
- BolC9t59612H
